Organism: Zea mays
Source: MapMan bin assignment (PLAZA 5.0)

Genes assigned to this bin (2):
- LOC100285076 (zeaxanthin epoxidase)
- LOC103641704 (zeaxanthin epoxidase, chloroplastic)

MapMan bin: Secondary metabolism > terpenoids > carotenoid biosynthesis > xanthophylls > zeaxanthin epoxidase (ZEP)
Identifier: 9.1.6.2.3
Parent bin: Secondary metabolism > terpenoids > carotenoid biosynthesis > xanthophylls
